Pathway: Natural killer cell mediated cytotoxicity - Capricornis sumatraensis (Sumatran serow)
KEGG pathway csum04650
Organism: Capricornis sumatraensis (Sumatran serow) (Eukaryotes > Animals > Mammals > Artiodactyla)
Projected from a reference pathway through KEGG orthologs, so not all of it need apply to this organism.
Class: Organismal Systems > Immune system

Natural killer (NK) cells are lymphocytes of the innate immune system that are involved in early defenses against both allogeneic (nonself) cells and autologous cells undergoing various forms of stress, such as infection with viruses, bacteria, or parasites or malignant transformation. Although NK cells do not express classical antigen receptors of the immunoglobulin gene family, such as the antibodies produced by B cells or the T cell receptor expressed by T cells, they are equipped with various receptors whose engagement allows them to discriminate between target and nontarget cells. Activating receptors bind ligands on the target cell surface and trigger NK cell activation and target cell lysis. However Inhibitory receptors recognize MHC class I molecules (HLA) and inhibit killing by NK cells by overruling the actions of the activating receptors. This inhibitory signal is lost when the target cells do not express MHC class I and perhaps also in cells infected with virus, which might inhibit MHC class I exprssion or alter its conformation. The mechanism of NK cell killing is the same as that used by the cytotoxic T cells generated in an adaptive immune response; cytotoxic granules are released onto the surface of the bound target cell, and the effector proteins they contain penetrate the cell membrane and induce programmed cell death.

[Interactions and regulation (reference wiring, genes placed by orthology)]
  138078760 [KLRD1] activates PTPN6 and PTPN11/138090257 [PTPN11].
  PTPN11/138090257 [PTPN11] inhibits VAV3/VAV1/VAV2, LCP2 and LAT/LAT2 by dephosphorylation.
  LCP2 activates GRB2.
  GRB2 activates SOS2/SOS1.
  SOS2/SOS1 activates HRAS/KRAS/NRAS.
  HRAS/KRAS/NRAS activates BRAF/RAF1/ARAF.
  BRAF/RAF1/ARAF activates MAP2K1/MAP2K2 by phosphorylation.
  MAP2K1/MAP2K2 activates MAPK3/MAPK1 by phosphorylation.
  MAPK3/MAPK1 acts indirectly on TNF, CSF2 and IFNG.
  IFNG activates IFNGR1/IFNGR2 and IFNAR1 group (IFNAR1, IFNAR2, IFNGR1, IFNGR2).
  IFNGR1/IFNGR2 acts indirectly on FAS.
  IFNAR1 group acts indirectly on TNFSF10.
  TNFSF10 activates 138081012 [TNFRSF10A_B].
  VAV3/VAV1/VAV2 activates RAC1/RAC2/RAC3.
  RAC1/RAC2/RAC3 activates PAK1.
  PAK1 activates MAP2K1/MAP2K2 by phosphorylation.
  LAT/LAT2 activates GRB2.
  PTPN6 inhibits VAV3/VAV1/VAV2, LCP2 and LAT/LAT2 by dephosphorylation.
  138085504 [ICAM1] activates the complex of ITGAL + ITGB2.
  138085504 [ICAM1] activates the complex of ITGB2 + ITGAL.
  The complex of ITGB2 + ITGAL activates PTK2B and VAV3/VAV1/VAV2.
  PTK2B activates RAC1/RAC2/RAC3.
  LCK activates TYROBP by phosphorylation.
  TYROBP activates ZAP70 and SYK.
  TYROBP binds 138078760 [KLRD1].
  SYK activates PIK3CB group (PIK3CB, PIK3CA, PIK3CD, PIK3R3, PIK3R2, PIK3R1) and SHC1 group (SHC1, SHC2, SHC3, SHC4).
  SYK activates LCP2, LAT/LAT2 and LAT by phosphorylation.
  SHC1 group activates GRB2.
  PIK3CB group activates RAC1/RAC2/RAC3.
  LAT activates GRB2 and PLCG1/PLCG2.
  ZAP70 activates PIK3CB group and SHC1 group.
  ZAP70 activates LCP2, LAT/LAT2 and LAT by phosphorylation.
  SH3BP2 binds VAV3/VAV1/VAV2 and PLCG1/PLCG2.
  PLCG1/PLCG2 activates VAV3/VAV1/VAV2.
  FYN/138088978 [FYN] activates TYROBP, FCER1G and CD247 by phosphorylation.
  CD247 activates ZAP70 and SYK.
  CD247 binds NCR1, 138073197 [FCGR3] and NCR3.
  FCER1G activates ZAP70 and SYK.
  FCER1G binds NCR1, 138073197 [FCGR3] and NCR3.
  RAET1E activates 138079299 [KLRK1].
  138069253 [MIC] activates 138079299 [KLRK1].
  138089692 [ULBP] activates 138079299 [KLRK1].
  HCST activates PLCG1/PLCG2, PIK3CB group and GRB2.
  HCST binds 138079299 [KLRK1].
  PPP3CC group (PPP3CC, PPP3CA, PPP3CB, PPP3R1, PPP3R2) activates NFATC2/NFATC1 by dephosphorylation.
  NFATC2/NFATC1 acts indirectly on TNF and CSF2.
  IFNG group (IFNG, 138080686 [IFNA], 138080888 [IFNA], 138080958 [IFNA], 138080975 [IFNA], 138080980 [IFNA], 138081400 [IFNB]) activates IFNAR1 group.
  FASLG activates FAS.
  CD244 activates SH2D1B, SH2D1A and LAT.
  SH2D1A activates FYN/138088978 [FYN].
  FYN/138088978 [FYN] activates CD244 by phosphorylation.

[Genes]
  PIK3CB (138077632): phosphatidylinositol-4,5-bisphosphate 3-kinase catalytic subunit alpha/beta/delta [K00922; EC 2.7.1.153]
  PIK3CA (138078664): phosphatidylinositol-4,5-bisphosphate 3-kinase catalytic subunit alpha/beta/delta [K00922; EC 2.7.1.153]
  PIK3CD (138090579): phosphatidylinositol-4,5-bisphosphate 3-kinase catalytic subunit alpha/beta/delta [K00922; EC 2.7.1.153]
  PLCG1 (138091662): phosphatidylinositol phospholipase C, gamma-1 [K01116; EC 3.1.4.11]
  CASP3 (138078050): caspase 3 [K02187; EC 3.4.22.56]
  PIK3R3 (138072990): phosphoinositide-3-kinase regulatory subunit alpha/beta/delta [K02649]
  PIK3R2 (138085299): phosphoinositide-3-kinase regulatory subunit alpha/beta/delta [K02649]
  PIK3R1 (138094606): phosphoinositide-3-kinase regulatory subunit alpha/beta/delta [K02649]
  PRKCA (138084383): classical protein kinase C alpha type [K02677; EC 2.7.11.13]
  HRAS (138083238): GTPase HRas [K02833]
  SOS2 (138072822): son of sevenless [K03099]
  SOS1 (138073149): son of sevenless [K03099]
  TNF (138069470): tumor necrosis factor superfamily, member 2 [K03156]
  PPP3CC (138080941): serine/threonine-protein phosphatase 2B catalytic subunit [K04348; EC 3.1.3.16]
  PPP3CA (138082209): serine/threonine-protein phosphatase 2B catalytic subunit [K04348; EC 3.1.3.16]
  PPP3CB (138087400): serine/threonine-protein phosphatase 2B catalytic subunit [K04348; EC 3.1.3.16]
  GRB2 (138083143): growth factor receptor-bound protein 2 [K04364]
  BRAF (138080429): B-Raf proto-oncogene serine/threonine-protein kinase [K04365; EC 2.7.11.1]
  RAF1 (138087579): RAF proto-oncogene serine/threonine-protein kinase [K04366; EC 2.7.11.1]
  MAP2K1 (138071502): mitogen-activated protein kinase kinase 1 [K04368; EC 2.7.12.2]
  MAP2K2 (138085478): mitogen-activated protein kinase kinase 2 [K04369; EC 2.7.12.2]
  MAPK3 (138075362): mitogen-activated protein kinase 1/3 [K04371; EC 2.7.11.24]
  MAPK1 (138093481): mitogen-activated protein kinase 1/3 [K04371; EC 2.7.11.24]
  FASLG (138090829): tumor necrosis factor ligand superfamily member 6 [K04389]
  FAS (138070526): tumor necrosis factor receptor superfamily member 6 [K04390]
  RAC1 (138077173): Ras-related C3 botulinum toxin substrate 1 [K04392]
  PAK1 (138082673): p21-activated kinase 1 [K04409; EC 2.7.11.1]
  NFATC1 (138097415): nuclear factor of activated T-cells, cytoplasmic 1 [K04446]
  IFNG (138078463): interferon gamma [K04687]
  TNFSF10 (138087803): tumor necrosis factor ligand superfamily member 10 [K04721]
  138081012: tumor necrosis factor receptor superfamily member 10A/B [K04722]
  BID (138078352): BH3 interacting domain death agonist [K04726]
  IFNAR1 (138090357): interferon receptor 1 [K05130]
  IFNAR2 (138088819): interferon receptor 2 [K05131]
  IFNGR1 (138089707): interferon gamma receptor 1 [K05132]
  IFNGR2 (138075675): interferon gamma receptor 2 [K05133]
  138080686: interferon alpha-2-like [K05414]
  138080888: interferon alpha-2-like [K05414]
  138080958: interferon alpha-H [K05414]
  138080975: interferon alpha-1-like [K05414]
  138080980: interferon alpha-B-like [K05414]
  138081400: interferon beta-2-like [K05415]
  CSF2 (138086524): granulocyte-macrophage colony-stimulating factor [K05427]
  PTPN6 (138077864): tyrosine-protein phosphatase non-receptor type 6 [K05697; EC 3.1.3.48]
  138088978: tyrosine-protein kinase Fyn [K05703; EC 2.7.10.2]
  FYN (138089802): tyrosine-protein kinase Fyn [K05703; EC 2.7.10.2]
  ITGAL (138075335): integrin alpha L [K05718]
  VAV3 (138074462): guanine nucleotide exchange factor VAV [K05730]
  VAV1 (138085332): guanine nucleotide exchange factor VAV [K05730]
  VAV2 (138085861): guanine nucleotide exchange factor VAV [K05730]
  SYK (138080997): spleen tyrosine kinase [K05855; EC 2.7.10.2]
  LCK (138077048): lymphocyte cell-specific protein tyrosine kinase [K05856; EC 2.7.10.2]
  PLCG2 (138096157): phosphatidylinositol phospholipase C, gamma-2 [K05859; EC 3.1.4.11]
  PTK2B (138081163): focal adhesion kinase 2 [K05871; EC 2.7.10.2]
  PPP3R1 (138078742): serine/threonine-protein phosphatase 2B regulatory subunit [K06268]
  PPP3R2 (138081554): serine/threonine-protein phosphatase 2B regulatory subunit [K06268]
  SHC1 (138074137): SHC-transforming protein 1 [K06279]
  CD247 (138073853): CD3Z antigen, zeta polypeptide [K06453]
  138073197: low affinity immunoglobulin gamma Fc receptor III [K06463]
  ITGB2 (138078867): integrin beta 2 [K06464]
  138085504: intercellular adhesion molecule 1 [K06490]
  138078760: killer cell lectin-like receptor subfamily D member 1 [K06516]
  CD244 (138097588): natural killer cell receptor 2B4 [K06582]
  138079299: killer cell lectin-like receptor subfamily K member 1 [K06728]
  NCR1 (138095818): natural cytotoxicity triggering receptor 1 [K06741]
  NCR3 (138069412): natural cytotoxicity triggering receptor 3 [K06743]
  138090257: tyrosine-protein phosphatase non-receptor type 11 [K07293; EC 3.1.3.48]
  PTPN11 (138093939): tyrosine-protein phosphatase non-receptor type 11 [K07293; EC 3.1.3.48]
  ZAP70 (138077523): tyrosine-protein kinase ZAP-70 [K07360; EC 2.7.10.2]
  LCP2 (138094515): lymphocyte cytosolic protein 2 [K07361]
  LAT (138077082): linker for activation of T cells family member 1 [K07362]
  PRF1 (138087853): perforin 1 [K07818]
  KRAS (138079170): GTPase KRas [K07827]
  NRAS (138070578): GTPase NRas [K07828]
  RAC2 (138079167): Ras-related C3 botulinum toxin substrate 2 [K07860]
  RAC3 (138083185): Ras-related C3 botulinum toxin substrate 3 [K07861]
  FCER1G (138073971): high affinity immunoglobulin epsilon receptor subunit gamma [K07983]
  SH3BP2 (138081995): SH3-domain binding protein 2 [K07984]
  138069253: MHC class I-related protein [K07985]
  138089692: UL16-binding protein 3-like [K07986]
  RAET1E (138089721): retinoic acid early transcript 1 [K07987]
  HCST (138095757): hematopoietic cell signal transducer [K07988]
  SH2D1B (138096203): SH2 domain-containing protein 1B [K07989]
  SH2D1A (138071452): SH2 domain-containing protein 1A [K07990]
  TYROBP (138096511): TYRO protein tyrosine kinase binding protein [K07992]
  ARAF (138070918): A-Raf proto-oncogene serine/threonine-protein kinase [K08845; EC 2.7.11.1]
  NFATC2 (138091209): nuclear factor of activated T-cells, cytoplasmic 2 [K17332]
  SHC2 (138085991): SHC-transforming protein 2 [K17447]
  SHC3 (138081300): SHC-transforming protein 3 [K17448]
  SHC4 (138073913): SHC-transforming protein 4 [K17449]
  PRKCB (138077147): classical protein kinase C beta type [K19662; EC 2.7.11.13]
  PRKCG (138095850): classical protein kinase C gamma type [K19663; EC 2.7.11.13]
  LAT2 (138076093): linker for activation of T-cells family member 2 [K26356]
